A KEGG organism pathway
Organism: Thermotomaculum hydrothermale (Prokaryotes > Bacteria > Acidobacteriota > Thermotomaculum)
The steps and any description are KEGG's general ones. This genome's genes are matched to them by orthology.

## Reactions
D-Glucose 1-phosphate => dTDP-glucose. dTTP + D-Glucose 1-phosphate <=> Diphosphate + dTDP-glucose (R02328, EC 2.7.7.24). Catalysed by glucose-1-phosphate thymidylyltransferase: rfbA (TTHT_0691).
dTDP-glucose => dTDP-4-oxo-6-deoxy-D-glucose. dTDP-glucose <=> dTDP-4-oxo-6-deoxy-D-glucose + H2O (R06513, EC 4.2.1.46). Catalysed by dTDP-glucose 4,6-dehydratase: rfbB (TTHT_1964).

Name of this pathway: Acarbose and validamycin biosynthesis - Thermotomaculum hydrothermale
KEGG pathway thyd00525
Class: Metabolism > Biosynthesis of other secondary metabolites
